Pinene, camphor and geraniol degradation - Fontisubflavum oceani
KEGG pathway rhoc00907
Organism: Fontisubflavum oceani (Prokaryotes > Bacteria > Alphaproteobacteria > Fontisubflavum)
The steps and any description are KEGG's general ones. This genome's genes are matched to them by orthology.
Class: Metabolism > Metabolism of terpenoids and polyketides

Reactions:
3-Hydroxy-3-(4-methylpent-3-en-1-yl)glutaryl-CoA => 7-Methyl-3-oxo-6-octenoyl-CoA. 3-Hydroxy-3-(4-methylpent-3-en-1-yl)glutaryl-CoA <=> 7-Methyl-3-oxo-6-octenoyl-CoA + Acetate (R08090, EC 4.1.3.4). Catalysed by hydroxymethylglutaryl-CoA lyase: QTA57_00270.
(2E)-5-Methylhexa-2,4-dienoyl-CoA => 3-Hydroxy-5-methylhex-4-enoyl-CoA. (2E)-5-Methylhexa-2,4-dienoyl-CoA + H2O <=> 3-Hydroxy-5-methylhex-4-enoyl-CoA (R08093, EC 4.2.1.17). Catalysed by 3-hydroxyacyl-CoA dehydrogenase / enoyl-CoA hydratase / 3-hydroxybutyryl-CoA epimerase: QTA57_00590.
3-Hydroxy-5-methylhex-4-enoyl-CoA => 5-Methyl-3-oxo-4-hexenoyl-CoA. 3-Hydroxy-5-methylhex-4-enoyl-CoA + NAD+ <=> 5-Methyl-3-oxo-4-hexenoyl-CoA + NADH + H+ (R08094, EC 1.1.1.35). Catalysed by 3-hydroxyacyl-CoA dehydrogenase / enoyl-CoA hydratase / 3-hydroxybutyryl-CoA epimerase: QTA57_00590.
cis-2-Methyl-5-isopropylhexa-2,5-dienoyl-CoA => 3-Hydroxy-2,6-dimethyl-5-methylene-heptanoyl-CoA. cis-2-Methyl-5-isopropylhexa-2,5-dienoyl-CoA + H2O <=> 3-Hydroxy-2,6-dimethyl-5-methylene-heptanoyl-CoA (R06411, EC 4.2.1.17). Catalysed by 3-hydroxyacyl-CoA dehydrogenase / enoyl-CoA hydratase / 3-hydroxybutyryl-CoA epimerase: QTA57_00590.
trans-2-Methyl-5-isopropylhexa-2,5-dienoyl-CoA => 3-Hydroxy-2,6-dimethyl-5-methylene-heptanoyl-CoA. trans-2-Methyl-5-isopropylhexa-2,5-dienoyl-CoA + H2O <=> 3-Hydroxy-2,6-dimethyl-5-methylene-heptanoyl-CoA (R06412, EC 4.2.1.17). Catalysed by 3-hydroxyacyl-CoA dehydrogenase / enoyl-CoA hydratase / 3-hydroxybutyryl-CoA epimerase: QTA57_00590.
